Organism: Zoysia japonica ssp. nagirizaki
Source: MapMan bin assignment (PLAZA 5.0)

Genes assigned to this bin (2):
- Zjn_sc00009.1.g05360.1.sm.mkhc
- Zjn_sc00034.1.g05900.1.sm.mkhc

MapMan bin: Carbohydrate metabolism > gluconeogenesis > cytosolic fructose-1,6-bisphosphatase
Identifier: 3.10.3
Parent bin: Carbohydrate metabolism > gluconeogenesis
